Murein Recycling in Shewanella marina JCM 15074
Subsystem of EMBL GEMs Shewanella marina JCM 15074, a genome-scale metabolic model of Shewanella marina JCM 15074. It holds 29 reactions and 19 genes.
The model file names no subsystems; reactions are grouped by the subsystem or pathway that their identifiers have in BiGG, VMH, KEGG or MetaCyc, so a group may be only a fragment of its pathway.

reaction | equation | compartment | EC | gene rule | PMID
L-alanyl-gamma-glutamate epimerase | L-alanine-D-glutamate <-> L-alanine-L-glutamate | cytosol | 5.1.1.20 | - | -
L-alanyl-gamma-L-glutamate peptidase | L-alanine-L-glutamate + H2O -> L-Alanine + L-Glutamate | cytosol | 3.4.13.18 | WP_025820895.1 | -
Murein D,D-endopeptidase (murein3px4p) (periplasm) | H2O + Two disacharide linked murein units, tripeptide crosslinked tetrapeptide (A2pm->D-ala) (middle of chain) -> Two linked disacharide tetrapeptide and tripeptide murein units (uncrosslinked, middle of chain) | periplasm | - | WP_025820392.1 | -
Murein lytic transglycosylase (murein4p3p) (periplasm) | Two linked disacharide tetrapeptide and tripeptide murein units (uncrosslinked, middle of chain) -> N-Acetyl-D-glucosamine(anhydrous)N-Acetylmuramyl-tripeptide + N-Acetyl-D-glucosamine(anhydrous)N-Acetylmuramyl-tetrapeptide | periplasm | - | WP_025820647.1 or WP_025821447.1 or WP_025821546.1 or WP_037469651.1 | -
N-Acetyl-D-glucosamine(anhydrous)N-Acetylmuramyl-tripeptide amidase (periplasm) | N-Acetyl-D-glucosamine(anhydrous)N-Acetylmuramyl-tripeptide + H2O -> L-alanine-D-glutamate-meso-2,6-diaminoheptanedioate + N-Acetyl-D-glucosamine(anhydrous)N-Acetylmuramic acid | periplasm | - | WP_025820817.1 | -
GlcNAc-anhMurNAc transport in via proton symport (periplasm) | N-Acetyl-D-glucosamine(anhydrous)N-Acetylmuramic acid [periplasm] + H+ [periplasm] -> N-Acetyl-D-glucosamine(anhydrous)N-Acetylmuramic acid [cytosol] + H+ [cytosol] | several | - | WP_025820872.1 | -
N-Acetyl-D-glucosamine(anhydrous)N-Acetylmuramyl beta -1,4-N-acetylglucosaminidase | N-Acetyl-D-glucosamine(anhydrous)N-Acetylmuramic acid + H2O -> N-Acetyl-D-glucosamine + 1,6-anhydrous-N-Acetylmuramate | cytosol | - | WP_025820584.1 | -
N-acetylglucosamine kinase | N-Acetyl-D-glucosamine + ATP -> N-Acetyl-D-glucosamine 6-phosphate + ADP + H+ | cytosol | 2.7.1.59 | - | -
1,6-anhydrous-N-Acetylmuramate kinase | 1,6-anhydrous-N-Acetylmuramate + ATP + H2O -> N-acetylmuramate 6-phosphate + ADP + H+ | cytosol | - | WP_025819552.1 | -
GlcNAc-anhMurNAc tripeptide transport in via proton symport (periplasm) | N-Acetyl-D-glucosamine(anhydrous)N-Acetylmuramyl-tripeptide [periplasm] + H+ [periplasm] -> N-Acetyl-D-glucosamine(anhydrous)N-Acetylmuramyl-tripeptide [cytosol] + H+ [cytosol] | several | - | WP_025820872.1 | -
N-Acetyl-D-glucosamine(anhydrous)N-Acetylmuramyl-tripeptide amidase | N-Acetyl-D-glucosamine(anhydrous)N-Acetylmuramyl-tripeptide + H2O -> L-alanine-D-glutamate-meso-2,6-diaminoheptanedioate + N-Acetyl-D-glucosamine(anhydrous)N-Acetylmuramic acid | cytosol | - | WP_025820708.1 | -
UDP-N-acetylmuramate:L-alanyl-gamma-D-glutamyl-meso-diaminopimelate ligase | L-alanine-D-glutamate-meso-2,6-diaminoheptanedioate + ATP + UDP-N-acetylmuramate -> ADP + H+ + Phosphate + UDP-N-acetylmuramoyl-L-alanyl-D-gamma-glutamyl-meso-2,6-diaminopimelate | cytosol | - | WP_025820485.1 | -
N-Acetyl-D-glucosamine(anhydrous)N-Acetylmuramyl-tripeptide beta -1,4-N-acetylglucosaminidase | N-Acetyl-D-glucosamine(anhydrous)N-Acetylmuramyl-tripeptide + H2O -> N-Acetyl-D-glucosamine + 1,6-anhydrous-N-Acetylmuramyl-tripeptide | cytosol | - | WP_025820584.1 | -
Anhydrous-N-Acetylmuramyl-tripeptide amidase | 1,6-anhydrous-N-Acetylmuramyl-tripeptide + H2O -> L-alanine-D-glutamate-meso-2,6-diaminoheptanedioate + 1,6-anhydrous-N-Acetylmuramate | cytosol | - | WP_025820708.1 | -
N-Acetyl-D-glucosamine(anhydrous)N-Acetylmuramyl-tetrapeptide amidase (periplasm) | N-Acetyl-D-glucosamine(anhydrous)N-Acetylmuramyl-tetrapeptide + H2O -> L-alanine-D-glutamate-meso-2,6-diaminoheptanedioate-D-alanine + N-Acetyl-D-glucosamine(anhydrous)N-Acetylmuramic acid | periplasm | - | WP_025820817.1 | -
GlcNAc-anhMurNAc tetrapeptide transport in via proton symport (periplasm) | N-Acetyl-D-glucosamine(anhydrous)N-Acetylmuramyl-tetrapeptide [periplasm] + H+ [periplasm] -> N-Acetyl-D-glucosamine(anhydrous)N-Acetylmuramyl-tetrapeptide [cytosol] + H+ [cytosol] | several | - | WP_025820872.1 | -
N-Acetyl-D-glucosamine(anhydrous)N-Acetylmuramyl-tetrapeptide amidase | N-Acetyl-D-glucosamine(anhydrous)N-Acetylmuramyl-tetrapeptide + H2O -> L-alanine-D-glutamate-meso-2,6-diaminoheptanedioate-D-alanine + N-Acetyl-D-glucosamine(anhydrous)N-Acetylmuramic acid | cytosol | - | WP_025820708.1 | -
UDP-N-acetylmuramate:L-alanyl-gamma-D-glutamyl-meso-diaminopimelate-D-alanine ligase | L-alanine-D-glutamate-meso-2,6-diaminoheptanedioate-D-alanine + ATP + UDP-N-acetylmuramate -> ADP + H+ + Phosphate + UDP-N-acetylmuramoyl-L-alanyl-D-gamma-glutamyl-meso-2,6-diaminopimelate-D-alanine | cytosol | - | WP_025820485.1 | -
UDP-N-acetylmuramoyl-L-alanyl-D-gamma-glutamyl-meso-2,6-diaminopimelate-D-alanine L,D-carboxypeptidase | H2O + UDP-N-acetylmuramoyl-L-alanyl-D-gamma-glutamyl-meso-2,6-diaminopimelate-D-alanine -> D-Alanine + UDP-N-acetylmuramoyl-L-alanyl-D-gamma-glutamyl-meso-2,6-diaminopimelate | cytosol | - | - | -
N-Acetyl-D-glucosamine(anhydrous)N-Acetylmuramyl-tetrapeptide beta -1,4-N-acetylglucosaminidase | N-Acetyl-D-glucosamine(anhydrous)N-Acetylmuramyl-tetrapeptide + H2O -> N-Acetyl-D-glucosamine + 1,6-anhydrous-N-Acetylmuramyl-tetrapeptide | cytosol | - | WP_025820584.1 | -
Anhydrous-N-Acetylmuramyl-tetrapeptide amidase | 1,6-anhydrous-N-Acetylmuramyl-tetrapeptide + H2O -> L-alanine-D-glutamate-meso-2,6-diaminoheptanedioate-D-alanine + 1,6-anhydrous-N-Acetylmuramate | cytosol | - | WP_025820708.1 | -
Murein D,D-endopeptidase (murein5px4p) (periplasm) | H2O + Two disacharide linked murein units, pentapeptide crosslinked tetrapeptide (A2pm->D-ala) (middle of chain) -> Two linked disacharide pentapeptide and tetrapeptide murein units (uncrosslinked, middle of chain) | periplasm | - | WP_025820392.1 | -
Murein D,D-endopeptidase (murein4px4px4p) (periplasm) | H2O + Three disacharide linked murein units (tetrapeptide crosslinked tetrapeptide (A2pm->D-ala) & tetrapeptide corsslinked tetrapeptide (A2pm->D-ala)) (middle of chain) -> Three disacharide linked murein units (tetrapeptide crosslinked tetrapeptide (A2pm->D-ala), one uncrosslinked tetrapaptide) (middle of chain) | periplasm | - | WP_025820392.1 | -
Murein lytic transglycosylase (murein4px4p4p) (periplasm) | Three disacharide linked murein units (tetrapeptide crosslinked tetrapeptide (A2pm->D-ala), one uncrosslinked tetrapaptide) (middle of chain) -> N-Acetyl-D-glucosamine(anhydrous)N-Acetylmuramyl-tetrapeptide + Two disacharide linked murein units, tetrapeptide corsslinked tetrapeptide (A2pm->D-ala) (middle of chain) | periplasm | - | WP_025820647.1 or WP_025821447.1 or WP_025821546.1 or WP_037469651.1 | -
Murein D,D-endopeptidase (murein4px4p) (periplasm) | H2O + Two disacharide linked murein units, tetrapeptide corsslinked tetrapeptide (A2pm->D-ala) (middle of chain) -> Two linked disacharide tetrapeptide murein units (uncrosslinked, middle of chain) | periplasm | - | WP_025820392.1 | -
Murein lytic transglycosylase (murein4p4p) (periplasm) | Two linked disacharide tetrapeptide murein units (uncrosslinked, middle of chain) -> 2 N-Acetyl-D-glucosamine(anhydrous)N-Acetylmuramyl-tetrapeptide | periplasm | - | WP_025820647.1 or WP_025821447.1 or WP_025821546.1 or WP_037469651.1 | -
Murein L,D-endopeptidase (murein3px3p) (periplasm) | H2O + Two disacharide linked murein units, tripeptide crosslinked tripeptide (A2pm->A2pm) (middle of chain) -> Two linked disacharide tripeptide murein units (uncrosslinked, middle of chain) | periplasm | - | WP_025820414.1 or WP_025820914.1 or WP_025821045.1 or WP_025821841.1 or WP_025821843.1 or WP_025822266.1 or WP_025822828.1 | -
Murein lytic transglycosylase (murein3p3p) (periplasm) | Two linked disacharide tripeptide murein units (uncrosslinked, middle of chain) -> 2 N-Acetyl-D-glucosamine(anhydrous)N-Acetylmuramyl-tripeptide | periplasm | - | WP_025820647.1 or WP_025821447.1 or WP_025821546.1 or WP_037469651.1 | -
Murein L,D-endopeptidase (murein5px3p) (periplasm) | H2O + Two disacharide linked murein units, pentapeptide corsslinked tripeptide (A2pm->A2pm) (middle of chain) -> Two linked disacharide pentapeptide and tripeptide murein units (uncrosslinked, middle of chain) | periplasm | - | WP_025820414.1 or WP_025820914.1 or WP_025821045.1 or WP_025821841.1 or WP_025821843.1 or WP_025822266.1 or WP_025822828.1 | -